Amino acid metabolism > biosynthesis > glutamate family > glutamate-derived amino acids > ornithine > N2-acetylornithine aminotransferase
Chenopodium quinoa, MapMan bin assignment (PLAZA 5.0)

Identifier: 4.1.1.1.1.4
Parent bin: Amino acid metabolism > biosynthesis > glutamate family > glutamate-derived amino acids > ornithine

Genes assigned to this bin (2):
- LOC110704955 (acetylornithine aminotransferase, mitochondrial-like)
- LOC110698595 (acetylornithine aminotransferase, mitochondrial)
